Organism: Streptomyces montanus. Proteins placed by automatic annotation (unreviewed entries).

Sub-pathway: 2-hydroxy-3-oxobutyl phosphate from D-ribulose 5-phosphate
Step 1 of 1: 3,4-dihydroxy-2-butanone-4-phosphate synthase (EC 4.1.99.12); GTP cyclohydrolase II (EC 3.5.4.25). Genes: ribBA (FE633_45195, A0A5R9F9L9)
  D-ribulose 5-phosphate = (2S)-2-hydroxy-3-oxobutyl phosphate + formate + H(+) [RHEA:18457]
  GTP + 4 H2O = 2,5-diamino-6-hydroxy-4-(5-phosphoribosylamino)-pyrimidine + formate + 2 phosphate + 3 H(+) [RHEA:23704]

Sub-pathway: 5-amino-6-(D-ribitylamino)uracil from GTP
Step 1 of 4: GTP cyclohydrolase II (EC 3.5.4.25). Genes: ribA (FE633_35460, A0A5R9FEL9), ribA (FE633_18710, A0A5R9FTE9)
  GTP + 4 H2O = 2,5-diamino-6-hydroxy-4-(5-phosphoribosylamino)-pyrimidine + formate + 2 phosphate + 3 H(+) [RHEA:23704]
Step 2 of 4: diaminohydroxyphosphoribosylaminopyrimidine deaminase (EC 3.5.4.26); 5-amino-6-(5-phosphoribosylamino)uracil reductase (EC 1.1.1.193). Genes: FE633_35470 (A0A5R9FL87)
  2,5-diamino-6-hydroxy-4-(5-phosphoribosylamino)-pyrimidine + H2O + H(+) = 5-amino-6-(5-phospho-D-ribosylamino)uracil + NH4(+) [RHEA:21868]
  5-amino-6-(5-phospho-D-ribitylamino)uracil + NADP(+) = 5-amino-6-(5-phospho-D-ribosylamino)uracil + NADPH + H(+) [RHEA:17845]

Sub-pathway: riboflavin from 2-hydroxy-3-oxobutyl phosphate and 5-amino-6-(D-ribitylamino)uracil
Step 1 of 2: 6,7-dimethyl-8-ribityllumazine synthase (EC 2.5.1.78). Genes: ribH (FE633_45200, A0A5R9F7L4)
  (2S)-2-hydroxy-3-oxobutyl phosphate + 5-amino-6-(D-ribitylamino)uracil = 6,7-dimethyl-8-(1-D-ribityl)lumazine + phosphate + 2 H2O + H(+) [RHEA:26152]

Pathway: riboflavin biosynthesis (cofactor biosynthesis) in Streptomyces montanus.
